DTDP-L-rhamnose biosynthesis in Pseudomonas laurentiana

Class: Carbohydrate biosynthesis. Proteins placed by automatic annotation (unreviewed entries).

Member: dTDP-4-dehydrorhamnose 3,5-epimerase (EC 5.1.3.13). Genes: rfbC (G3O07_02605, A0A6I5RM36), rfbC (G3O07_20465, A0A6I5RW83)
  dTDP-4-dehydro-6-deoxy-alpha-D-glucose = dTDP-4-dehydro-beta-L-rhamnose [RHEA:16969]
Member: dTDP-4-dehydrorhamnose reductase (EC 1.1.1.133). Genes: rfbD (G3O07_02600, A0A6I5RLC9), G3O07_14935 (A0A6I5RT31)
  dTDP-beta-L-rhamnose + NADP(+) = dTDP-4-dehydro-beta-L-rhamnose + NADPH + H(+) [RHEA:21796]
